Organism: Brachybacterium vulturis. Proteins placed by automatic annotation (unreviewed entries).

Sub-pathway: L-leucine from 3-methyl-2-oxobutanoate
Step 1 of 4: 2-isopropylmalate synthase (EC 2.3.3.13). Genes: leuA (CFK38_10320, A0A291GPH7)
  3-methyl-2-oxobutanoate + acetyl-CoA + H2O = (2S)-2-isopropylmalate + CoA + H(+) [RHEA:21524]
Step 2 of 4: 3-isopropylmalate dehydratase (EC 4.2.1.33). Genes: leuD (CFK38_09620, A0A291GNF2), leuC (CFK38_09615, A0A291GNU0)
  (2R,3S)-3-isopropylmalate = (2S)-2-isopropylmalate [RHEA:32287]
Step 3 of 4: 3-isopropylmalate dehydrogenase (EC 1.1.1.85). Genes: leuB (CFK38_09505, A0A291GNC9)
  (2R,3S)-3-isopropylmalate + NAD(+) = 4-methyl-2-oxopentanoate + CO2 + NADH [RHEA:32271]
Step 4 of 4: branched-chain-amino-acid transaminase (EC 2.6.1.42). Genes: CFK38_09510 (A0A291GNT3)
  L-leucine + 2-oxoglutarate = 4-methyl-2-oxopentanoate + L-glutamate [RHEA:18321]
  L-valine + 2-oxoglutarate = 3-methyl-2-oxobutanoate + L-glutamate [RHEA:24813]
  L-isoleucine + 2-oxoglutarate = (S)-3-methyl-2-oxopentanoate + L-glutamate [RHEA:24801]

Pathway: L-leucine biosynthesis (amino-acid biosynthesis) in Brachybacterium vulturis.
